MapMan bin: Cell wall organisation > cutin and suberin > biosynthesis regulation > regulatory protein (CFL)
Species: Arabidopsis thaliana
Database: MapMan bin assignment (PLAZA 5.0)
Identifier: 21.9.3.2
Parent bin: Cell wall organisation > cutin and suberin > biosynthesis regulation

Genes assigned to this bin (2):
- AT1G28070 (ATP-dependent RNA helicase)
- AT2G33510 (ATP-dependent RNA helicase)
